Urea degradation in Indibacter alkaliphilus LW1

Class: Nitrogen metabolism. Proteins placed by automatic annotation (unreviewed entries).

Sub-pathway: CO(2) and NH(3) from urea (urease route)
Step 1 of 1: urease (EC 3.5.1.5). Genes: ureC (A33Q_4620, S2CWP0), ureB (A33Q_4621, S2DP41)
  urea + 2 H2O + H(+) = hydrogencarbonate + 2 NH4(+) [RHEA:20557]
